Organism: Nautilia profundicola AmH, genome GCF_000021725.1 (Campylobacterota); 2 of 5 orthologous groups of one pathway present.

- Apt, Adenine/guanine phosphoribosyltransferases (COG0503; EC 2.4.2.7): NAMH_RS04525 (WP_012663701.1, 176 aa)
- Hpt1, Hypoxanthine phosphoribosyltransferase (COG2236; EC  2.4.2.8;EC 2.4.2.22): NAMH_RS02645 (WP_015902076.1, 140 aa)
Not found in this genome: DeoD (COG0813), XapA (COG0005), HptA (COG0634)

Pathway or system: Purine salvage.
